Pyrimidine biosynthesis in Heliorestis convoluta HH

Genome GCF_009649955.1 (Clostridia); 9 of 10 orthologous groups present.

- PyrB, Asparta (COG0540; Hte carbamoyltransferase, catalytic subunit): FTV88_RS08515 (WP_153725242.1, 313 aa)
- AllB, Dihydroorotase (COG0044; EC 3.5.2.3): FTV88_RS08520 (WP_153725243.1, 434 aa)
  (S)-dihydroorotate + H2O = N-carbamoyl-L-aspartate + H(+)
- PyrD, Dihydroorotate dehydrogenase (COG0167; EC 1.3.5.2): FTV88_RS08540 (WP_153725247.1, 303 aa)
  (S)-dihydroorotate + a quinone = orotate + a quinol
- PyrE, Orotate phosphoribosyltransferase (COG0461; EC 2.4.2.10): FTV88_RS01915 (WP_153724144.1, 193 aa)
  orotidine 5'-phosphate + diphosphate = orotate + 5-phospho-alpha-D-ribose 1-diphosphate
- PyrF, Orotidine-5'-phosphate decarboxylase (COG0284; EC 4.1.1.23): FTV88_RS01920 (WP_153724145.1, 248 aa)
  orotidine 5'-phosphate + H(+) = UMP + CO2
- Adk, Adenylate kinase (COG0563; EC 2.7.4.3): FTV88_RS14085 (WP_153726199.1, 216 aa)
  AMP + ATP = 2 ADP
- PyrH, Uridylate kinase (COG0528; EC 2.7.4.22): FTV88_RS09675 (WP_153725441.1, 241 aa)
  UMP + ATP = UDP + ADP
- Ndk, Nucleoside diphosphate kinase (COG0105; EC 2.7.4.6): FTV88_RS12120 (WP_153725859.1, 149 aa)
  (1) a ribonucleoside 5'-diphosphate + ATP = a ribonucleoside 5'-triphosphate + ADP. (2) a 2'-deoxyribonucleoside 5'-diphosphate + ATP = a 2'-deoxyribonucleoside 5'-triphosphate + ADP
- PyrG, CTP synthase (UTP-ammonia lyase) (COG0504; EC 6.3.4.2): FTV88_RS04185 (WP_153724530.1, 536 aa)
  UTP + L-glutamine + ATP + H2O = CTP + L-glutamate + ADP + phosphate + 2 H(+)
Not found in this genome: PyrC (COG0418)
